Organism: Kribbella jejuensis. Proteins placed by automatic annotation (unreviewed entries).

Sub-pathway: chorismate from D-erythrose 4-phosphate and phosphoenolpyruvate
Step 1 of 7: 3-deoxy-7-phosphoheptulonate synthase (EC 2.5.1.54). Genes: FB475_7035 (A0A542DAD6), FB475_7260 (A0A542DB51)
  D-erythrose 4-phosphate + phosphoenolpyruvate + H2O = 7-phospho-2-dehydro-3-deoxy-D-arabino-heptonate + phosphate [RHEA:14717]
Step 2 of 7: 3-dehydroquinate synthase (EC 4.2.3.4). Genes: aroB (FB475_0061, A0A542ELA7)
  7-phospho-2-dehydro-3-deoxy-D-arabino-heptonate = 3-dehydroquinate + phosphate [RHEA:21968]
Step 3 of 7: 3-dehydroquinate dehydratase (EC 4.2.1.10). Genes: aroQ (FB475_0056, A0A542EKU6)
  3-dehydroquinate = 3-dehydroshikimate + H2O [RHEA:21096]
Step 5 of 7: shikimate kinase (EC 2.7.1.71). Genes: aroK (FB475_0062, A0A542EKW4)
  shikimate + ATP = 3-phosphoshikimate + ADP + H(+) [RHEA:13121]
Step 6 of 7: 3-phosphoshikimate 1-carboxyvinyltransferase (EC 2.5.1.19). Genes: aroA (FB475_1209, A0A542EP21)
  3-phosphoshikimate + phosphoenolpyruvate = 5-O-(1-carboxyvinyl)-3-phosphoshikimate + phosphate [RHEA:21256]
Step 7 of 7: chorismate synthase (EC 4.2.3.5). Genes: aroC (FB475_0063, A0A542EKV8)
  5-O-(1-carboxyvinyl)-3-phosphoshikimate = chorismate + phosphate [RHEA:21020]

Pathway: chorismate biosynthesis (metabolic intermediate biosynthesis) in Kribbella jejuensis.
